A KEGG organism pathway
Organism: Methylomonas methanica (Prokaryotes > Bacteria > other Gammaproteobacteria > Methylomonas)
Derived from the reference map by orthology, which does not show that the pathway is active here.

Reaction sequence 1
Step 1: Phosphoenolpyruvate + D-Erythrose 4-phosphate => 2-Dehydro-3-deoxy-D-arabino-heptonate 7-phosphate. Phosphoenolpyruvate + D-Erythrose 4-phosphate + H2O <=> 2-Dehydro-3-deoxy-D-arabino-heptonate 7-phosphate + Orthophosphate (R01826, EC 2.5.1.54). Catalysed by 3-deoxy-7-phosphoheptulonate synthase: Metme_0512.
Step 2: 2-Dehydro-3-deoxy-D-arabino-heptonate 7-phosphate => 3-Dehydroquinate. 2-Dehydro-3-deoxy-D-arabino-heptonate 7-phosphate <=> 3-Dehydroquinate + Orthophosphate (R03083, EC 4.2.3.4). Catalysed by 3-dehydroquinate synthase: Metme_0422.
Step 3: 3-Dehydroquinate <=> 3-Dehydroshikimate. 3-Dehydroquinate <=> 3-Dehydroshikimate + H2O (R03084, EC 4.2.1.10). Catalysed by 3-dehydroquinate dehydratase II: Metme_1742.
Step 4: 3-Dehydroshikimate <=> Shikimate. Shikimate + NADP+ <=> 3-Dehydroshikimate + NADPH + H+ (R02413, EC 1.1.1.25). Catalysed by shikimate dehydrogenase: Metme_4087.
Step 5: Shikimate => Shikimate 3-phosphate. ATP + Shikimate <=> ADP + Shikimate 3-phosphate (R02412, EC 2.7.1.71). Catalysed by shikimate kinase: Metme_0421.
Step 6: Shikimate 3-phosphate <=> 5-O-(1-Carboxyvinyl)-3-phosphoshikimate. Phosphoenolpyruvate + Shikimate 3-phosphate <=> Orthophosphate + 5-O-(1-Carboxyvinyl)-3-phosphoshikimate (R03460, EC 2.5.1.19). Catalysed by 3-phosphoshikimate 1-carboxyvinyltransferase: Metme_1881.
Step 7: 5-O-(1-Carboxyvinyl)-3-phosphoshikimate => Chorismate. 5-O-(1-Carboxyvinyl)-3-phosphoshikimate <=> Chorismate + Orthophosphate (R01714, EC 4.2.3.5). Catalysed by chorismate synthase: Metme_2672.

Reaction sequence 2
Step 1: Chorismate => Anthranilate. Chorismate + Ammonia <=> Anthranilate + Pyruvate + H2O (R00985, EC 4.1.3.27). Catalysed by anthranilate synthase component I: Metme_4596; anthranilate synthase component II: Metme_4595. Alternatively: Chorismate + L-Glutamine <=> Anthranilate + Pyruvate + L-Glutamate (R00986, EC 4.1.3.27). Catalysed by anthranilate synthase component I: Metme_4596; anthranilate synthase component II: Metme_4595.
Step 2: Anthranilate <=> N-(5-Phospho-D-ribosyl)anthranilate. N-(5-Phospho-D-ribosyl)anthranilate + Diphosphate <=> Anthranilate + 5-Phospho-alpha-D-ribose 1-diphosphate (R01073, EC 2.4.2.18). Catalysed by anthranilate phosphoribosyltransferase: Metme_4462.
Step 3: N-(5-Phospho-D-ribosyl)anthranilate <=> 1-(2-Carboxyphenylamino)-1-deoxy-D-ribulose 5-phosphate (R03509, EC 5.3.1.24). Catalysed by phosphoribosylanthranilate isomerase: Metme_0604.
Step 4: 1-(2-Carboxyphenylamino)-1-deoxy-D-ribulose 5-phosphate <=> Indoleglycerol phosphate. 1-(2-Carboxyphenylamino)-1-deoxy-D-ribulose 5-phosphate <=> Indoleglycerol phosphate + CO2 + H2O (R03508, EC 4.1.1.48). Catalysed by indole-3-glycerol phosphate synthase: Metme_4463.
Step 5: Indoleglycerol phosphate <=> L-Tryptophan. L-Serine + Indoleglycerol phosphate <=> L-Tryptophan + D-Glyceraldehyde 3-phosphate + H2O (R02722, EC 4.2.1.20). Catalysed by tryptophan synthase alpha chain: Metme_0606; tryptophan synthase beta chain: Metme_0605.

Reaction sequence 3
Step 1: Chorismate <=> Prephenate (R01715, EC 5.4.99.5). Catalysed by chorismate mutase / prephenate dehydratase: Metme_1878.
Step 2: Prephenate <=> 3-(4-Hydroxyphenyl)pyruvate. Prephenate + NAD+ <=> 3-(4-Hydroxyphenyl)pyruvate + CO2 + NADH + H+ (R01728, EC 1.3.1.12). Catalysed by prephenate dehydrogenase: Metme_1880.
Step 3: 3-(4-Hydroxyphenyl)pyruvate <=> L-Tyrosine. L-Tyrosine + 2-Oxoglutarate <=> 3-(4-Hydroxyphenyl)pyruvate + L-Glutamate (R00734, EC 2.6.1.1, 2.6.1.9). Catalysed by aspartate aminotransferase: Metme_2593; histidinol-phosphate aminotransferase: Metme_0677, Metme_1879.

Further reactions
Prephenate => Phenylpyruvate. Prephenate <=> Phenylpyruvate + H2O + CO2 (R01373, EC 4.2.1.51). Catalysed by chorismate mutase / prephenate dehydratase: Metme_1878.
Phenylpyruvate <=> L-Phenylalanine. L-Phenylalanine + 2-Oxoglutarate <=> Phenylpyruvate + L-Glutamate (R00694, EC 2.6.1.1, 2.6.1.9). Catalysed by aspartate aminotransferase: Metme_2593; histidinol-phosphate aminotransferase: Metme_0677, Metme_1879.
L-Arogenate => L-Phenylalanine. L-Arogenate <=> L-Phenylalanine + H2O + CO2 (R00691, EC 4.2.1.51). Catalysed by chorismate mutase / prephenate dehydratase: Metme_1878.
Indoleglycerol phosphate <=> Indole. Indoleglycerol phosphate <=> Indole + D-Glyceraldehyde 3-phosphate (R02340, EC 4.2.1.20). Catalysed by tryptophan synthase alpha chain: Metme_0606; tryptophan synthase beta chain: Metme_0605.
Indole => L-Tryptophan. L-Serine + Indole <=> L-Tryptophan + H2O (R00674, EC 4.2.1.20). Catalysed by tryptophan synthase alpha chain: Metme_0606; tryptophan synthase beta chain: Metme_0605.

Name of this pathway: Phenylalanine, tyrosine and tryptophan biosynthesis - Methylomonas methanica
KEGG pathway mmt00400
Class: Metabolism > Amino acid metabolism

Modules complete in this genome
Shikimate pathway, phosphoenolpyruvate + erythrose-4P => chorismate (M00022)
Tryptophan biosynthesis, chorismate => tryptophan (M00023)
